Clusters of the STRING functional association network
Organism: Selaginella moellendorffii
Each line gives the genes, then the name.

PUB59-1, D8QNM2_SELML, D8QW94_SELML, D8QY84_SELML, PUB59-2, D8R9I2_SELML, D8RME8_SELML, D8RNQ6_SELML, D8RS61_SELML, D8RT51_SELML, D8RTX1_SELML, D8SCI8_SELML, D8SCJ0_SELML, D8SEF0_SELML, D8SGR0_SELML, D8SGR2_SELML, D8SIR2_SELML, D8SLI1_SELML, D8SN67_SELML, D8SQJ5_SELML, D8SR84_SELML, D8SRU1_SELML, D8SRU5_SELML, D8SVE5_SELML, D8SWB6_SELML, D8T0R6_SELML, D8T1Y5_SELML, D8T2Z0_SELML -> Prp19 complex, and CWF11 family
PUB59-1, D8QY84_SELML, PUB59-2, D8R9I2_SELML, D8RME8_SELML, D8RS61_SELML, D8RT51_SELML, D8RTX1_SELML, D8SCI8_SELML, D8SCJ0_SELML, D8SEF0_SELML, D8SGR0_SELML, D8SIR2_SELML, D8SLI1_SELML, D8SN67_SELML, D8SQJ5_SELML, D8SR84_SELML, D8SRU1_SELML, D8SRU5_SELML, D8SVE5_SELML, D8SWB6_SELML, D8T0R6_SELML, D8T1Y5_SELML -> Prp19 complex, and CWF11 family
PUB59-1, D8QY84_SELML, PUB59-2, D8R9I2_SELML, D8RME8_SELML, D8RS61_SELML, D8RT51_SELML, D8RTX1_SELML, D8SCI8_SELML, D8SCJ0_SELML, D8SEF0_SELML, D8SLI1_SELML, D8SQJ5_SELML, D8SR84_SELML, D8SRU1_SELML, D8SRU5_SELML, D8SVE5_SELML, D8T0R6_SELML -> Prp19 complex
PUB59-1, D8QY84_SELML, PUB59-2, D8R9I2_SELML, D8RME8_SELML, D8RS61_SELML, D8RT51_SELML, D8RTX1_SELML, D8SEF0_SELML, D8SLI1_SELML, D8SQJ5_SELML, D8SVE5_SELML, D8T0R6_SELML -> Prp19 complex
D8QY84_SELML, PUB59-2, D8R9I2_SELML, D8RME8_SELML, D8RS61_SELML, D8SQJ5_SELML, D8SVE5_SELML -> Prp19 complex
D8QRT5_SELML, D8QX62_SELML, D8R0R5_SELML, D8R5B5_SELML, D8SC26_SELML, D8SIR5_SELML, D8T1A0_SELML -> Mixed, incl. Protein similar to CwfJ C-terminus 1, and Intron-binding protein aquarius N-terminus
D8QMP1_SELML, D8QZS2_SELML, D8RBN3_SELML, D8RDV7_SELML, D8SAL6_SELML -> Mixed, incl. Prp18, and Splicing factor Yju2
D8R091_SELML, D8SCI6_SELML, D8SZP0_SELML, D8T8A5_SELML, D8TBL3_SELML -> Beta-catenin-like protein 1, and Pre-mRNA-splicing factor Cwf15/Cwc15
D8QN96_SELML, PUB49-1, D8R071_SELML, D8R3K9_SELML, D8R4Z9_SELML, D8R6Y1_SELML, D8RC43_SELML, D8RD29_SELML, D8RJZ5_SELML, D8RSN0_SELML, PUB49-2, D8RXZ6_SELML, D8S406_SELML, D8S6R3_SELML, D8S8N1_SELML, D8SA77_SELML, D8SI98_SELML, D8SNA6_SELML, D8SNL1_SELML, D8SQ04_SELML, D8SRD0_SELML, D8SZR1_SELML -> Mixed, incl. snoRNA splicing, and Cyclophilin-type peptidyl-prolyl cis-trans isomerase, cyclophilin A-like
D8QN96_SELML, D8R071_SELML, D8R3K9_SELML, D8R4Z9_SELML, D8R6Y1_SELML, D8RC43_SELML, D8RD29_SELML, D8RJZ5_SELML, D8RSN0_SELML, D8RXZ6_SELML, D8S6R3_SELML, D8S8N1_SELML, D8SI98_SELML, D8SNL1_SELML, D8SQ04_SELML, D8SZR1_SELML -> Mixed, incl. Bud13, and FHA domain
D8R6Y1_SELML, D8RD29_SELML, D8RXZ6_SELML, D8SI98_SELML, D8SNL1_SELML, D8SQ04_SELML -> Mixed, incl. Bud13, and FHA domain
D8QN96_SELML, D8R3K9_SELML, D8RC43_SELML, D8RSN0_SELML, D8S6R3_SELML, D8S8N1_SELML -> Mixed, incl. Bud13, and FHA domain
D8QPE8_SELML, D8QTN1_SELML, D8R3F1_SELML, D8REF3_SELML, D8REV9_SELML, D8RHZ3_SELML, D8RIF6_SELML, D8SL30_SELML, D8ST93_SELML, D8T3V7_SELML -> Cyclophilin-type peptidyl-prolyl cis-trans isomerase, cyclophilin A-like, and PPIL4-like, cyclophilin domain
D8QTN1_SELML, D8R3F1_SELML, D8REV9_SELML, D8RHZ3_SELML, D8SL30_SELML -> Mixed, incl. Histone peptidyl-prolyl isomerization, and PPIL4-like, cyclophilin domain
D8QPE8_SELML, D8REF3_SELML, D8RIF6_SELML, D8ST93_SELML, D8T3V7_SELML -> Mixed, incl. Histone peptidyl-prolyl isomerization, and Pre-mRNA splicing factor
D8QPB9_SELML, D8QSF7_SELML, D8QTC8_SELML, D8QWU8_SELML, D8QXW7_SELML, D8R1M2_SELML, D8R2N9_SELML, D8R3E7_SELML, D8RE87_SELML, D8RKY0_SELML, D8RVE2_SELML, D8SBZ3_SELML, D8SI36_SELML, D8SI41_SELML, D8SNW6_SELML, D8SPC2_SELML, D8SXK2_SELML, D8TFL3_SELML -> Mixed, incl. PRKR-interacting protein 1, and Cyclophilin-like domain superfamily
D8QPB9_SELML, D8QTC8_SELML, D8R3E7_SELML, D8RKY0_SELML, D8RVE2_SELML, D8SBZ3_SELML, D8SI36_SELML, D8SNW6_SELML, D8SXK2_SELML, D8TFL3_SELML -> Mixed, incl. PRKR-interacting protein 1, and Nucleolus organizer region
D8QTC8_SELML, D8RVE2_SELML, D8SI36_SELML, D8SNW6_SELML, D8SXK2_SELML -> Mixed, incl. Nucleolus organizer region, and Sde2, N-terminal ubiquitin domain
D8QRF2_SELML, D8R604_SELML, D8REB9_SELML, D8RHV8_SELML, D8RME6_SELML, D8RP87_SELML, D8RP98_SELML, D8RPA1_SELML, D8RS77_SELML, D8S612_SELML, D8SC12_SELML, D8SCJ4_SELML, D8SG73_SELML, D8SGR6_SELML, D8SJB5_SELML, D8SL86_SELML, D8SLY1_SELML, D8SM07_SELML, D8SN16_SELML, D8SNA9_SELML, D8SNB2_SELML, D8SNC1_SELML, D8SNC2_SELML, D8SNC4_SELML, D8SPU1_SELML, D8SRD3_SELML, D8SRD4_SELML, D8SRE2_SELML, D8SRE4_SELML, D8SRE5_SELML, D8SSB3_SELML, D8STP0_SELML, D8T1I2_SELML, D8T656_SELML, D8T6H9_SELML, D8T6N9_SELML, D8T7U5_SELML -> Mixed, incl. Helicase-associated domain, and XAP5 protein
D8R604_SELML, D8REB9_SELML, D8RHV8_SELML, D8RME6_SELML, D8RP87_SELML, D8RP98_SELML, D8SG73_SELML, D8SL86_SELML, D8SM07_SELML, D8SNA9_SELML, D8SNB2_SELML, D8SNC1_SELML, D8SNC2_SELML, D8SRD3_SELML, D8SRD4_SELML, D8SRE2_SELML, D8SSB3_SELML, D8STP0_SELML, D8T656_SELML, D8T7U5_SELML -> Mixed, incl. XAP5 protein, and STING mediated induction of host immune responses
D8RP87_SELML, D8RP98_SELML, D8SG73_SELML, D8SM07_SELML, D8SNA9_SELML, D8SNC1_SELML, D8SNC2_SELML, D8SRD3_SELML, D8SRE2_SELML, D8SSB3_SELML -> E3 ligase, CCCH-type zinc finger, and Helicase conserved C-terminal domain
D8RP87_SELML, D8SG73_SELML, D8SNC1_SELML, D8SRE2_SELML, D8SSB3_SELML -> Mixed, incl. Sde2, N-terminal ubiquitin domain, and STING mediated induction of host immune responses
D8R604_SELML, D8RME6_SELML, D8SL86_SELML, D8SNB2_SELML, D8STP0_SELML, D8T656_SELML -> XAP5 protein, and STING mediated induction of host immune responses
D8QRF2_SELML, D8RS77_SELML, D8S612_SELML, D8SC12_SELML, D8SCJ4_SELML, D8SGR6_SELML, D8SJB5_SELML, D8SLY1_SELML, D8SN16_SELML, D8SNC4_SELML, D8SPU1_SELML, D8SRE4_SELML, D8T6H9_SELML, D8T6N9_SELML -> Mixed, incl. GCF, C-terminal, and U2-type post-mRNA release spliceosomal complex
D8S612_SELML, D8SCJ4_SELML, D8SLY1_SELML, D8SN16_SELML, D8T6H9_SELML, D8T6N9_SELML -> GCF, C-terminal, and U2-type post-mRNA release spliceosomal complex
D8SC12_SELML, D8SJB5_SELML, D8SNC4_SELML, D8SPU1_SELML, D8SRE4_SELML -> Helicase-associated domain, and Spliceosomal complex disassembly
D8QNK4_SELML, D8QNY1_SELML, D8QR23_SELML, D8QTR9_SELML, D8QZ32_SELML, D8QZ36_SELML, D8R7W2_SELML, D8RA22_SELML, D8RA25_SELML, D8RF14_SELML, D8RFF3_SELML, D8RFZ4_SELML, D8RIL4_SELML, D8RJP6_SELML, D8RM95_SELML, D8RMU7_SELML, D8RPW8_SELML, D8RRB7_SELML, D8RRI3_SELML, D8RRX3_SELML, D8RS01_SELML, D8RV02_SELML, D8RWQ6_SELML, D8RX82_SELML, D8RXE2_SELML, D8RZR0_SELML, D8S681_SELML, D8SD82_SELML, D8SDL0_SELML, D8SFF9_SELML, D8SFG1_SELML, D8SHI3_SELML, D8SIS3_SELML, D8SJ38_SELML, D8SL14_SELML, D8SLC7_SELML, D8SPE8_SELML, D8SS82_SELML, D8SWA7_SELML, D8SX08_SELML, D8T020_SELML, D8T4C5_SELML, D8T5S8_SELML, D8T6E6_SELML, D8TAD7_SELML -> RNA Polymerase II Transcription Termination, and Long-day photoperiodism
D8QNK4_SELML, D8QNY1_SELML, D8QTR9_SELML, D8RF14_SELML, D8RFF3_SELML, D8RJP6_SELML, D8RM95_SELML, D8RPW8_SELML, D8RRB7_SELML, D8RRX3_SELML, D8RS01_SELML, D8RV02_SELML, D8RWQ6_SELML, D8RX82_SELML, D8S681_SELML, D8SD82_SELML, D8SDL0_SELML, D8SIS3_SELML, D8SJ38_SELML, D8SL14_SELML, D8SLC7_SELML, D8SS82_SELML, D8SWA7_SELML, D8T020_SELML -> Mixed, incl. Nuclear-transcribed mRNA catabolic process, nonsense-mediated decay, and Pinin
D8QNK4_SELML, D8QTR9_SELML, D8RF14_SELML, D8RJP6_SELML, D8RRB7_SELML, D8RS01_SELML, D8RV02_SELML, D8RWQ6_SELML, D8S681_SELML, D8SD82_SELML, D8SIS3_SELML, D8SL14_SELML, D8SWA7_SELML -> Mixed, incl. Pinin, and Acinus, RNA recognition motif
D8RF14_SELML, D8RWQ6_SELML, D8S681_SELML, D8SD82_SELML, D8SIS3_SELML, D8SWA7_SELML -> Pinin, and Acinus, RNA recognition motif
D8QNK4_SELML, D8RJP6_SELML, D8RRB7_SELML, D8RS01_SELML, D8SL14_SELML -> Exon-exon junction complex, and Nuclear-transcribed mRNA catabolic process, nonsense-mediated decay
D8RM95_SELML, D8RPW8_SELML, D8RRX3_SELML, D8SDL0_SELML, D8T020_SELML -> Long-day photoperiodism, and PWI domain
D8QR23_SELML, D8QZ32_SELML, D8QZ36_SELML, D8R7W2_SELML, D8RA22_SELML, D8RA25_SELML, D8RFZ4_SELML, D8RIL4_SELML, D8RMU7_SELML, D8RRI3_SELML, D8RXE2_SELML, D8SFF9_SELML, D8SFG1_SELML, D8SHI3_SELML, D8SPE8_SELML, D8SX08_SELML, D8T4C5_SELML, D8T5S8_SELML, D8T6E6_SELML, D8TAD7_SELML -> Transcription export complex, and Zinc-finger CCCH domain
D8QR23_SELML, D8QZ32_SELML, D8QZ36_SELML, D8R7W2_SELML, D8RA22_SELML, D8RA25_SELML, D8RFZ4_SELML, D8RMU7_SELML, D8RRI3_SELML, D8RXE2_SELML, D8SHI3_SELML, D8SPE8_SELML, D8T4C5_SELML, D8T5S8_SELML, D8TAD7_SELML -> Transcription export complex, and Protein MODIFIER OF SNC1 11
D8QZ32_SELML, D8QZ36_SELML, D8RA22_SELML, D8RA25_SELML, D8RMU7_SELML, D8RRI3_SELML, D8RXE2_SELML, D8SHI3_SELML, D8T5S8_SELML, D8TAD7_SELML -> Transcription export complex
D8QZ36_SELML, D8RA25_SELML, D8RMU7_SELML, D8RRI3_SELML, D8SHI3_SELML -> Transcription export complex
D8QZ32_SELML, D8RA22_SELML, D8RXE2_SELML, D8T5S8_SELML, D8TAD7_SELML -> Transcription export complex
D8QRA6_SELML, D8QRX9_SELML, D8QWY0_SELML, D8QYI6_SELML, D8R2K8_SELML, D8R6G3_SELML, D8RBK0_SELML, D8RBX8_SELML, D8RIW8_SELML, D8RJJ5_SELML, D8RL16_SELML, D8RMN4_SELML, D8RPG8_SELML, D8RS13_SELML, D8RTF8_SELML, D8RTF9_SELML, D8RU56_SELML, D8RXP6_SELML, D8S330_SELML, D8S859_SELML, D8S916_SELML, D8S917_SELML, D8SJI2_SELML, D8SLR5_SELML, D8SRU6_SELML, D8ST57_SELML, D8SYH4_SELML, D8SYH5_SELML, D8T1Z0_SELML, D8T2C4_SELML, D8T5L4_SELML, EID1-2, D8T825_SELML, D8T8C2_SELML -> U2AF complex, and Nuclear speck
D8QWY0_SELML, D8QYI6_SELML, D8R2K8_SELML, D8R6G3_SELML, D8RBK0_SELML, D8RBX8_SELML, D8RL16_SELML, D8RMN4_SELML, D8RPG8_SELML, D8RS13_SELML, D8RU56_SELML, D8RXP6_SELML, D8S330_SELML, D8S859_SELML, D8SJI2_SELML, D8SLR5_SELML, D8ST57_SELML, D8T5L4_SELML, EID1-2, D8T8C2_SELML -> Nuclear speck, and Ring finger protein 123, SPRY domain
D8QWY0_SELML, D8QYI6_SELML, D8R6G3_SELML, D8RBX8_SELML, D8RL16_SELML, D8RMN4_SELML, D8RPG8_SELML, D8RU56_SELML, D8RXP6_SELML, D8S330_SELML, D8S859_SELML, D8SLR5_SELML, D8ST57_SELML, D8T8C2_SELML -> Nuclear speck
